# Glycerolipid metabolism - Candidatus Liberibacter africanus
KEGG pathway lau00561
Organism: Candidatus Liberibacter africanus (Prokaryotes > Bacteria > Alphaproteobacteria > Liberibacter)
Derived from the reference map by orthology, which does not show that the pathway is active here.
Class: Metabolism > Lipid metabolism

## Reactions
1-Acyl-sn-glycerol 3-phosphate => Phosphatidate. Phosphatidate + CoA <=> 1-Acyl-sn-glycerol 3-phosphate + Acyl-CoA (R02241, EC 2.3.1.51). Catalysed by 1-acyl-sn-glycerol-3-phosphate acyltransferase: G293_03490.
Acyl phosphate + sn-Glycerol 3-phosphate => 1-Acyl-sn-glycerol 3-phosphate. Acyl phosphate + sn-Glycerol 3-phosphate <=> 1-Acyl-sn-glycerol 3-phosphate + Orthophosphate (R12241, EC 2.3.1.275). Catalysed by acyl phosphate:glycerol-3-phosphate acyltransferase: G293_01195.
Acyl-[acyl-carrier protein] => Acyl phosphate. Acyl-[acyl-carrier protein] + Orthophosphate <=> Acyl phosphate + Acyl-carrier protein (R12240, EC 2.3.1.274). Catalysed by phosphate acyltransferase: G293_03855.
